One subsystem of EMBL GEMs Sporomusa ovata DSM 2662, a genome-scale metabolic model of Sporomusa ovata DSM 2662: 16 reactions and 17 genes.
The model file names no subsystems; reactions are grouped by the subsystem or pathway that their identifiers have in BiGG, VMH, KEGG or MetaCyc, so a group may be only a fragment of its pathway.

reaction | equation | compartment | EC | gene rule | PMID
Alkaline phosphatase  Dihydroneopterin | 2-Amino-4-hydroxy-6-(erythro-1,2,3-trihydroxypropyl)dihydropteridine triphosphate + 3 H2O => Dihydroneopterin + 2 H+ + 3 Phosphate | cytosol | 3.1.3.1 | WP_021170875.1 | -
Formimidoyltransferase cyclodeaminase reversible | 2 H+ + 5forthf c => 5,10-Methenyltetrahydrofolate + Ammonium | cytosol | 4.3.1.4 | - | -
Methenyltetrahydrofolate cyclohydrolase | H2O + 5,10-Methenyltetrahydrofolate <=> 10-Formyltetrahydrofolate + H+ | cytosol | 3.5.4.9 | WP_021167171.1 or WP_021167172.1 or WP_021167175.1 | -
Methylenetetrahydrofolate dehydrogenase (NADP) | 5,10-Methylenetetrahydrofolate + NADP+ <=> 5,10-Methenyltetrahydrofolate + NADPH | cytosol | 1.5.1.5 | WP_021167172.1 or WP_021167175.1 | -
Tetrahydrofolate aminomethyltransferase | H2O + 5,10-Methenyltetrahydrofolate => 5-Formyltetrahydrofolate + H+ | cytosol | 2.1.2.10 | - | -
Aminomethyltransferase | 5-Formyltetrahydrofolate + H+ => H2O + 5,10-Methenyltetrahydrofolate | cytosol | 2.1.2.10 | WP_021170011.1 | -
5-Formyltetrahydrofolate | 5-Formyltetrahydrofolate + L-Glutamate + H+ => 5,6,7,8-Tetrahydrofolate + N-Formyl-L-glutamate | cytosol | 2.1.2.5 | WP_021168543.1 | -
Formate-tetrahydrofolate ligase | ATP + Formate + 5,6,7,8-Tetrahydrofolate => 10-Formyltetrahydrofolate + ADP + Phosphate | cytosol | 6.3.4.3 | WP_021167175.1 or WP_021171366.1 | -
Formimidoyltransferase cyclodeaminase | L-Glutamate + 5forthf c <=> H+ + 5,6,7,8-Tetrahydrofolate + N-Formimidoyl-L-glutamate | cytosol | 4.3.1.4 | WP_021168543.1 | -
Glycine Cleavage System | Glycine + NAD+ + 5,6,7,8-Tetrahydrofolate => CO2 + 5,10-Methylenetetrahydrofolate + NADH + Ammonium | cytosol | 2.1.2.10 | WP_021171456.1 or (WP_021167006.1 and WP_021167007.1 and WP_021167008.1 and WP_021167012.1 and WP_021171003.1) or (WP_021167007.1 and WP_021167008.1 and WP_021167012.1 and WP_021171003.1 and WP_021171456.1) | -
5,10-methylenetetrahydrofolate reductase (NADH) | 2 H+ + 5,10-Methylenetetrahydrofolate + NADH => 5-Methyltetrahydrofolate + NAD+ | cytosol | 1.5.1.20 | WP_021167056.1 | -
5,10-methylenetetrahydrofolate reductase (NADH) | H+ + 5,10-Methylenetetrahydrofolate + NADH => 5-Methyltetrahydrofolate + NAD+ | cytosol | 1.5.1.20 | WP_021167056.1 | -
5 10 methylenetetrahydrofolatereductase  NADPH | 2 H+ + 5,10-Methylenetetrahydrofolate + NADPH => 5-Methyltetrahydrofolate + NADP+ | cytosol | 1.5.1.20 | WP_021167056.1 or WP_021167188.1 | -
Glycolaldehyde dehydrogenase | Glycolaldehyde + H2O + NAD+ => Glycolate + 2 H+ + NADH | cytosol | 1.2.1.21 | - | -
2-amino-4-hydroxy-6-hydroxymethyldihydropteridine diphosphokinase | ATP + 2 Amino 4 hydroxy 6 hydroxymethyl 7 8 dihydropteridine => AMP + H+ + 2 Amino 4 hydroxy 6 hydroxymethyl 7 8 dihydropteridine diphosphate | cytosol | - | WP_021167563.1 | -
Dihydropteroate synthase | 4-Aminobenzoate + 2 Amino 4 hydroxy 6 hydroxymethyl 7 8 dihydropteridine diphosphate => Dihydropteroate + Diphosphate | cytosol | 2.5.1.15 | WP_021167561.1 | -

Genes: WP_021170875.1, WP_021167561.1, WP_021170011.1, WP_021167175.1, WP_021171366.1, WP_021168543.1, WP_021171456.1, WP_021167006.1, WP_021167007.1, WP_021167008.1, WP_021167012.1, WP_021171003.1, WP_021167563.1, WP_021167171.1, WP_021167172.1, WP_021167056.1, WP_021167188.1

Subsystem: Folate Metabolism